tetrahydrofolate biosynthesis II

Organism: Malus domestica
Source: MdomesticaCyc enzyme list, placed on PMN pathways by enzyme name (computationally predicted pathway/genome database)

Identifier: PWY-3742
Pathway class: Folate Biosynthesis
Evidence in the reference record: computational

Summary (from the reference record of this pathway):
General information: Tetrahydrofolate (vitamin B9) and its derivatives, commonly termed folates, are vital cofactors for enzymes mediating one-carbon-transfer reactions [PMID 9190084] [PMID 10785666]. Folates are involved in a wide range of key metabolic functions including the biosynthesis of methionine, purines, thymidylate and panthotenate. In plants folates are also involved in photorespiration, amino acid metabolism and chloroplastic protein biosynthesis [PMID 11960743] [PMID 12644692]. The fluxes through C1 pathways mediated by folates are especially high for methylated compounds such as the secondary metabolites lignin, alkaloids and betaines and for primary metabolites such as choline, pectine and chlorophyll [PMID 11337394]. Although the biosynthetic steps in microbial folate biosynthesis essentially mirror the plant variant several differences are noteworthy. In contrast to the bacteria pathway (superpathway of tetrahydrofolate biosynthesis and salvage) which predominantly takes place in the cytosol, the plant variant of tetrahydrofolate biosynthesis is split between three subcellular compartments [PMID 11960743]. Several plant enzymes involved in the tetrahydrofolate biosynthesis differ from their microbial counterparts with regard to functionality, regulation and composition [PMID 9190084] [PMID 14745019] [PMID 15500462]. Plants prefer the polyglutamylated forms of folates (compare folate polyglutamylation, folate polyglutamylation II) since the turnover rate of those compounds is markedly increased [PMID 9190084] and meets the high demands for folates as observed in plants [PMID 11960743]. In addition the conjugated forms of folate facilitate the retention of the vitamin within the cell and its subcellular compartments [PMID 1916088]. Bacteria, fungi, and plants synthesize folates de novo, but humans are unable to synthesize folate and need a dietary supply. Lack of folate is the most serious vitamin deficiency decease for humans and results in reduced DNA synthesis and cell division rate. Folates are, to a varying degree, all unstable, due to the oxidative cleavage into pteridine and pPABA glutamate moieties which is additionally promoted by light. The high demand for folate in fundamental metabolic processes and their chemical susceptibility to oxygen and light may be part of the difficulties to prevent folate deficiency even in highly developed countries and has aroused intensive research to genetically engineer the folate biosynthetic pathway. Special information: Folates are tripartite molecules and are made up of pterin, p-aminobenzoate (pABA) and glutamate moieties. In plants the pterin moiety is formed from GTP in the cytosol, which couples to pABA (synthesized in plastids) in mitochondria followed by subsequent glutamylation and reduction steps which may take place in cytosol, mitochondria and plastids [PMID 11960743] [PMID 11752472]. The one-carbon units are either attached to the N-5 of the pterin moiety, to the N-10 of the pAPA moiety or are brigded in between those two (e.g. 5,10-methenyl or methylene-THF). Increased efforts in research to unravel the plant folate biosynthesis have recently resulted in the cloning of the missing plant enzymes - aminodeoxychorismate synthase (ADCS) [PMID 14745019], aminodeoxychorismate lyase (ADC lyase) [PMID 15500462] and dihydroneopterin aldolase (DHN aldolase) [PMID 15107504] [PMID 15165863]completing the enzymatic steps in folate biosynthesis. In the pABA branch a reaction unique to plants has been identified, which reversibly converts pABA to its glucose ester by a cytosolic glucosyltransferase. It has been shown that most of the pAPA in plants exists as glucose ester. Although the physiological function of this reaction remains to be elucidated the glucose ester was proposed to be involved in storage and transportation processes of pAPA [PMID 12668665]. The complete set of folate enzymes is only present in mitochondria. However, the recent discovery that folylpolyglutamate synthases are present in cytosol, mitochondria and plastids with each of them encoded by a different gene in Arabidopsis thaliana [PMID 11752472] points to the fact that at least parts of the pathway can be carried out independently in those compartments. Interestingly, the enzyme hydrolyzing the polyglutamylated folates (γ-glutamyl hydrolase) has been found to be an extracellular enzyme in plants [PMID 8912628]. Consequently, the transport and exact conversion of folates and their derivatives within the different cell compartments and their regulation pattern remains to be clarified before successfully attempting the endeavor to genetically engineer this pathway.

Reaction steps:
1. GTP + H2O => H+ + formate + 7,8-dihydroneopterin 3'-triphosphate (EC 3.5.4.16; GTP-CYCLOHYDRO-I-RXN)
   enzyme: GTP cyclohydrolase I, encoded by MD05G1169300, MD10G1157600
2. 7,8-dihydroneopterin 3'-triphosphate + H2O => H+ + 7,8-dihydroneopterin 3'-phosphate + diphosphate (EC 3.6.1.67; H2NEOPTERINP3PYROPHOSPHOHYDRO-RXN)
   no enzyme is linked to this step in the database
3. 7,8-dihydroneopterin 3'-phosphate + H2O => D-erythro-7,8-dihydroneopterin + phosphate (EC 3.6.1; DIHYDRONEOPTERIN-MONO-P-DEPHOS-RXN)
   no enzyme is linked to this step in the database
4. D-erythro-7,8-dihydroneopterin => glycolaldehyde + 6-(hydroxymethyl)-7,8-dihydropterin (EC 4.1.2.25; H2NEOPTERINALDOL-RXN)
   enzyme: dihydroneopterin aldolase, encoded by MD12G1043200, MD14G1042300
5. 6-(hydroxymethyl)-7,8-dihydropterin + ATP => H+ + (7,8-dihydropterin-6-yl)methyl diphosphate + AMP (EC 2.7.6.3; H2PTERIDINEPYROPHOSPHOKIN-RXN)
   enzyme: 2-amino-4-hydroxy-6-hydroxymethyldihydropteridine diphosphokinase, encoded by MD06G1024100, MD16G1281400
6. chorismate + L-glutamine => 4-amino-4-deoxychorismate + L-glutamate (EC 2.6.1.85; PABASYN-RXN)
   enzyme: 4-amino-4-deoxychorismate synthase, encoded by MD01G1109300, MD07G1175300
7. 4-amino-4-deoxychorismate => H+ + 4-aminobenzoate + pyruvate (EC 4.1.3.38; ADCLY-RXN)
   enzyme: aminodeoxychorismate lyase, encoded by MD01G1112500, MD03G1234900, MD11G1255500, MD15G1096500
8. (7,8-dihydropterin-6-yl)methyl diphosphate + 4-aminobenzoate => 7,8-dihydropteroate + diphosphate (EC 2.5.1.15; H2PTEROATESYNTH-RXN)
   enzyme: dihydropteroate synthase, encoded by MD06G1024100, MD16G1281400
   follows step 5
9. L-glutamate + 7,8-dihydropteroate + ATP => H+ + 7,8-dihydrofolate monoglutamate + phosphate + ADP (EC 6.3.2.12; DIHYDROFOLATESYNTH-RXN)
   enzyme: dihydrofolate synthetase, encoded by MD07G1284900, MD07G1285000
10. a 7,8-dihydrofolate + NADPH + H+ => a tetrahydrofolate + NADP+ (EC 1.5.1.3; DIHYDROFOLATEREDUCT-RXN)
   enzyme: dihydrofolate reductase, encoded by MD05G1063200, MD08G1191700, MD10G1070700, MD12G1099800, MD15G1380500
11. a tetrahydrofolate + L-glutamate + ATP => a tetrahydrofolate + ADP + phosphate (EC 6.3.2.17; FOLYLPOLYGLUTAMATESYNTH-RXN)
   enzyme: folylpoly-alpha-glutamate synthetase, encoded by MD01G1140600, MD07G1204900, MD14G1081100
12. 5,6,7,8-tetrahydrofolate + L-glutamate + ATP => 2 H+ + THF-L-glutamate + ADP + phosphate (EC 6.3.2.17; RXN-6102)
   enzyme: Tetrahydrofolate synthase, encoded by MD01G1140600, MD07G1204900, MD14G1081100
   follows step 10
13. UDP-α-D-glucose + 4-aminobenzoate => p-aminobenzoate-β-D-glucopyranosyl ester + UDP (RXN-6142)
   no enzyme is linked to this step in the database
   follows step 7
14. a 5,10-methenyltetrahydrofolate + H2O <=> an N10-formyltetrahydrofolate + H+ (EC 3.5.4.9; METHENYLTHFCYCLOHYDRO-RXN)
   enzyme: methenyltetrahydrofolate cyclohydrolase, encoded by MD03G1140500, MD03G1284400, MD03G1284500, MD04G1172600, MD04G1181400, MD07G1141500, MD08G1243500, MD11G1025400, MD11G1304100, MD15G1270000, MD16G1138100
15. an N10-formyltetrahydrofolate + ADP + phosphate <=> a tetrahydrofolate + ATP + formate (EC 6.3.4.3; FORMATETHFLIG-RXN)
   enzyme: formate:tetrahydropteroylpolyglutamate ligase, encoded by MD03G1012400, MD11G1015100

Genes (35): MD05G1169300, MD10G1157600, MD12G1043200, MD14G1042300, MD06G1024100, MD16G1281400, MD01G1109300, MD07G1175300, MD01G1112500, MD03G1234900, MD11G1255500, MD15G1096500, MD07G1284900, MD07G1285000, MD05G1063200, MD08G1191700, MD10G1070700, MD12G1099800, MD15G1380500, MD01G1140600, MD07G1204900, MD14G1081100, MD03G1140500, MD03G1284400, MD03G1284500, MD04G1172600, MD04G1181400, MD07G1141500, MD08G1243500, MD11G1025400, MD11G1304100, MD15G1270000, MD16G1138100, MD03G1012400, MD11G1015100
